L-methionine biosynthesis via de novo pathway in Edaphochlamys debaryana

Class: Amino-acid biosynthesis. Proteins placed by automatic annotation (unreviewed entries).

Sub-pathway: L-homoserine from L-aspartate
Step 2 of 3: aspartate-semialdehyde dehydrogenase (EC 1.2.1.11). Genes: HYH03_014199 (A0A836BS85)
  L-aspartate 4-semialdehyde + phosphate + NADP(+) = 4-phospho-L-aspartate + NADPH + H(+) [RHEA:24284]
Step 3 of 3: homoserine dehydrogenase (EC 1.1.1.3). Genes: HYH03_015094 (A0A835XMP2), HYH03_008655 (A0A836BZC8)
  L-homoserine + NADP(+) = L-aspartate 4-semialdehyde + NADPH + H(+) [RHEA:15761]

Sub-pathway: L-methionine from L-homocysteine (MetE route)
Step 1 of 1: 5-methyltetrahydropteroyltriglutamate--homocysteine S-methyltransferase (EC 2.1.1.14). Genes: HYH03_008578 (A0A835XZZ1), HYH03_008575 (A0A836BXV2)
  5-methyltetrahydropteroyltri-L-glutamate + L-homocysteine = tetrahydropteroyltri-L-glutamate + L-methionine [RHEA:21196]

Not placed at a step:
Other members. Genes: HYH03_015149 (A0A835XMR5), HYH03_005014 (A0A835Y6C4), HYH03_015092 (A0A836BSY8)
